Glycosaminoglycan biosynthesis - keratan sulfate - Heliangelus exortis (tourmaline sunangel)
KEGG pathway hek00533
Organism: Heliangelus exortis (tourmaline sunangel)
Genes are placed on KEGG's reference pathway by orthology. The organism may not use every step.
Only part of this genome's gene assignments is listed here.
Class: Metabolism > Glycan biosynthesis and metabolism

Keratan sulfate (KS) is a glycosaminoglycan with the basic disaccharide unit of N-acetyllactosamine, Gal(b1-4)GlcNAc(b1-3), with sulfate esters at C-6 of GlcNAc and Gal residues. There are two types of KS distinguished by the protein linkage: type I for N-linked via the N-glycan core structure and type II for O-linked via the O-glycan core 2 structure.

Genes
ST3GAL3 (139799039): N-acetyllactosaminide alpha-2,3-sialyltransferase (sialyltransferase 6) [K00781; EC 2.4.3.6]
B4GALT1 (139789502): beta-1,4-galactosyltransferase 1 [K07966; EC 2.4.1.22, 2.4.1.90, 2.4.1.38, 2.4.1.-]
